UDP-N-acetyl-alpha-D-glucosamine biosynthesis in Phytophthora sojae strain P6497

Class: Nucleotide-sugar biosynthesis. Proteins placed by automatic annotation (unreviewed entries).

Sub-pathway: N-acetyl-alpha-D-glucosamine 1-phosphate from alpha-D-glucosamine 6-phosphate (route I)
Step 2 of 2: phosphoacetylglucosamine mutase (EC 5.4.2.3). Genes: PHYSODRAFT_478177 (G4YWB0)
  N-acetyl-alpha-D-glucosamine 1-phosphate = N-acetyl-D-glucosamine 6-phosphate [RHEA:23804]

Not placed at a step:
Other members. Genes: PHYSODRAFT_324155 (G4YRB8), PHYSODRAFT_324161 (G4YRC9), PHYSODRAFT_533048 (G5AEY3), PHYSODRAFT_532494 (G5AEY4)
